Organism: Sphingobacterium athyrii. Proteins placed by automatic annotation (unreviewed entries).

Sub-pathway: (S)-malate from fumarate
Step 1 of 1: fumarate hydratase (EC 4.2.1.2). Genes: fumC (DCO56_16315, A0A363NRY8)
  (S)-malate = fumarate + H2O [RHEA:12460]

Sub-pathway: oxaloacetate from (S)-malate (quinone route)
Step 1 of 1: malate dehydrogenase (quinone) (EC 1.1.5.4). Genes: mqo (DCO56_07820, A0A363NVS4)
  (S)-malate + a quinone = a quinol + oxaloacetate [RHEA:46012]

Sub-pathway: isocitrate from oxaloacetate
Step 1 of 2: citrate synthase (unknown stereospecificity) (EC 2.3.3.16); citrate (Si)-synthase (EC 2.3.3.1). Genes: gltA (DCO56_17715, A0A363NSK1)
  oxaloacetate + acetyl-CoA + H2O = citrate + CoA + H(+) [RHEA:16845]
Step 1 of 2: citrate synthase (unknown stereospecificity) (EC 2.3.3.16); citrate (Si)-synthase (EC 2.3.3.1); 2-methylcitrate synthase (EC 2.3.3.5). Genes: DCO56_01860 (A0A363P121)
  oxaloacetate + acetyl-CoA + H2O = citrate + CoA + H(+) [RHEA:16845]
  propanoyl-CoA + oxaloacetate + H2O = (2S,3S)-2-methylcitrate + CoA + H(+) [RHEA:23780]
Step 2 of 2: aconitate hydratase (EC 4.2.1.3). Genes: acnA (DCO56_00295, A0A363NXC4), DCO56_01260 (A0A363NXV4)
  citrate = D-threo-isocitrate [RHEA:10336]

Sub-pathway: succinate from succinyl-CoA (ligase route)
Step 1 of 1: succinate--CoA ligase (ADP-forming) (EC 6.2.1.5); succinate--CoA ligase (GDP-forming) (EC 6.2.1.4). Genes: sucD (DCO56_28775, A0A363NJV9), sucC (DCO56_22330, A0A363NNC5)
  succinate + ATP + CoA = succinyl-CoA + ADP + phosphate [RHEA:17661]
  GTP + succinate + CoA = succinyl-CoA + GDP + phosphate [RHEA:22120]

Pathway: tricarboxylic acid cycle (carbohydrate metabolism) in Sphingobacterium athyrii.
